Clusters of the STRING functional association network
Organism: Sphaceloma murrayae

Mixed, incl. Passive transport by Aquaporins, and deSUMOylase activity: CAC42_6685 (Metal-binding regulatory protein cuf1); CAC42_2054 (Ipi1_N domain-containing protein); CAC42_635 (Uncharacterized protein); CAC42_8214 (Uncharacterized protein); CAC42_719 (Transcription elongation factor S-II); CAC42_4405 (Aquaporin-1); CAC42_6322 (Uncharacterized protein); CAC42_4753 (Proteasome activator complex subunit 4); CAC42_3647 (NEDD8-specific protease 2); CAC42_3661 (ULP_PROTEASE domain-containing protein); CAC42_3671 (ULP_PROTEASE domain-containing protein); CAC42_6934 (Polynucleotide 5'-hydroxyl-kinase grc3); CAC42_7095 (Aquaporin-7); CAC42_3189 (Uncharacterized protein); CAC42_1 (Uncharacterized protein); CAC42_43 (WD repeat-containing protein 21); CAC42_7665 (Uncharacterized protein); CAC42_5202 (Exonuclease domain-containing protein); CAC42_6043 (Cytokinesis protein 3); CAC42_2545 (Uncharacterized protein); CAC42_5759 (Putative_PNPOx domain-containing protein); CAC42_5991 (Aquaporin-1); CAC42_2912 (Uncharacterized protein); CAC42_2760 (Carboxylic ester hydrolase); CAC42_2831 (Uncharacterized protein); CAC42_1132 (Protein YTP1); CAC42_539 (Pre-rRNA-processing protein IPI3)
Mixed, incl. Passive transport by Aquaporins, and deSUMOylase activity: CAC42_6685 (Metal-binding regulatory protein cuf1); CAC42_2054 (Ipi1_N domain-containing protein); CAC42_635 (Uncharacterized protein); CAC42_719 (Transcription elongation factor S-II); CAC42_4405 (Aquaporin-1); CAC42_6322 (Uncharacterized protein); CAC42_4753 (Proteasome activator complex subunit 4); CAC42_3647 (NEDD8-specific protease 2); CAC42_3661 (ULP_PROTEASE domain-containing protein); CAC42_3671 (ULP_PROTEASE domain-containing protein); CAC42_6934 (Polynucleotide 5'-hydroxyl-kinase grc3); CAC42_7095 (Aquaporin-7); CAC42_3189 (Uncharacterized protein); CAC42_1 (Uncharacterized protein); CAC42_5202 (Exonuclease domain-containing protein); CAC42_6043 (Cytokinesis protein 3); CAC42_2545 (Uncharacterized protein); CAC42_5759 (Putative_PNPOx domain-containing protein); CAC42_5991 (Aquaporin-1); CAC42_2912 (Uncharacterized protein); CAC42_2831 (Uncharacterized protein); CAC42_539 (Pre-rRNA-processing protein IPI3)
Mixed, incl. deSUMOylase activity, and Passive transport by Aquaporins: CAC42_6685 (Metal-binding regulatory protein cuf1); CAC42_2054 (Ipi1_N domain-containing protein); CAC42_635 (Uncharacterized protein); CAC42_719 (Transcription elongation factor S-II); CAC42_6322 (Uncharacterized protein); CAC42_4753 (Proteasome activator complex subunit 4); CAC42_3647 (NEDD8-specific protease 2); CAC42_3661 (ULP_PROTEASE domain-containing protein); CAC42_3671 (ULP_PROTEASE domain-containing protein); CAC42_6934 (Polynucleotide 5'-hydroxyl-kinase grc3); CAC42_5202 (Exonuclease domain-containing protein); CAC42_6043 (Cytokinesis protein 3); CAC42_2545 (Uncharacterized protein); CAC42_5759 (Putative_PNPOx domain-containing protein); CAC42_539 (Pre-rRNA-processing protein IPI3)
Mixed, incl. deSUMOylase activity, and Passive transport by Aquaporins: CAC42_2054 (Ipi1_N domain-containing protein); CAC42_6322 (Uncharacterized protein); CAC42_4753 (Proteasome activator complex subunit 4); CAC42_3647 (NEDD8-specific protease 2); CAC42_3661 (ULP_PROTEASE domain-containing protein); CAC42_3671 (ULP_PROTEASE domain-containing protein); CAC42_6934 (Polynucleotide 5'-hydroxyl-kinase grc3); CAC42_5202 (Exonuclease domain-containing protein); CAC42_2545 (Uncharacterized protein); CAC42_539 (Pre-rRNA-processing protein IPI3)
Mixed, incl. Polyribonucleotide 5-hydroxyl-kinase Clp1/Grc3, and RNA exonuclease REXO1/REXO3/REXO4-like: CAC42_2054 (Ipi1_N domain-containing protein); CAC42_6934 (Polynucleotide 5'-hydroxyl-kinase grc3); CAC42_5202 (Exonuclease domain-containing protein); CAC42_2545 (Uncharacterized protein); CAC42_539 (Pre-rRNA-processing protein IPI3)
PKMTs methylate histone lysines, and Histone lysine methylation: CAC42_6801 (WD repeat-containing protein 5); CAC42_3752 (Uncharacterized protein); CAC42_3813 (Uncharacterized protein); CAC42_3748 (Uncharacterized protein); CAC42_2137 (Uncharacterized protein); CAC42_2313 (Uncharacterized protein); CAC42_664 (Uncharacterized protein); CAC42_8231 (Histone-lysine N-methyltransferase set9); CAC42_775 (Histone H3-like centromeric protein cnp1); CAC42_4248 (Pantothenate kinase); CAC42_6333 (Chromo domain-containing protein); CAC42_4472 (Fe2OG dioxygenase domain-containing protein); CAC42_4689 (General transcriptional corepressor ssn6); CAC42_244 (Histone-lysine N-methyltransferase, H3 lysine-4 specific); CAC42_4877 (Uncharacterized protein); CAC42_2992 (Set1 complex component ash2); CAC42_3604 (Uncharacterized protein); CAC42_7676 (WD_REPEATS_REGION domain-containing protein); CAC42_5045 (Protein esc1); CAC42_5159 (WD_REPEATS_REGION domain-containing protein); CAC42_6081 (Uncharacterized protein); CAC42_6095 (Uncharacterized protein); CAC42_1879 (Uncharacterized protein); CAC42_2587 (Histone-lysine N-methyltransferase, H3 lysine-79 specific); CAC42_7683 (Uncharacterized protein); CAC42_7936 (BRCT-containing protein 1); CAC42_5505 (Set1 complex component spp1); CAC42_5581 (WD_REPEATS_REGION domain-containing protein); CAC42_5856 (BAH domain-containing protein); CAC42_2805 (Uncharacterized protein); CAC42_1100 (Uncharacterized protein); CAC42_1092 (Glucanase); CAC42_1248 (N-lysine methyltransferase SMYD2-B); CAC42_407 (SET domain-containing protein)
Passive transport by Aquaporins: CAC42_4405 (Aquaporin-1); CAC42_7095 (Aquaporin-7); CAC42_3189 (Uncharacterized protein); CAC42_5991 (Aquaporin-1); CAC42_2912 (Uncharacterized protein); CAC42_2831 (Uncharacterized protein)
PKMTs methylate histone lysines, and Chromo domain: CAC42_3813 (Uncharacterized protein); CAC42_3748 (Uncharacterized protein); CAC42_2137 (Uncharacterized protein); CAC42_2313 (Uncharacterized protein); CAC42_664 (Uncharacterized protein); CAC42_8231 (Histone-lysine N-methyltransferase set9); CAC42_4248 (Pantothenate kinase); CAC42_6333 (Chromo domain-containing protein); CAC42_4472 (Fe2OG dioxygenase domain-containing protein); CAC42_244 (Histone-lysine N-methyltransferase, H3 lysine-4 specific); CAC42_5045 (Protein esc1); CAC42_6095 (Uncharacterized protein); CAC42_1879 (Uncharacterized protein); CAC42_2587 (Histone-lysine N-methyltransferase, H3 lysine-79 specific); CAC42_7683 (Uncharacterized protein); CAC42_5581 (WD_REPEATS_REGION domain-containing protein); CAC42_1100 (Uncharacterized protein); CAC42_1092 (Glucanase); CAC42_407 (SET domain-containing protein)
Histone-lysine N-methyltransferase activity, and Transcriptional Regulation by E2F6: CAC42_3813 (Uncharacterized protein); CAC42_3748 (Uncharacterized protein); CAC42_2313 (Uncharacterized protein); CAC42_8231 (Histone-lysine N-methyltransferase set9); CAC42_4248 (Pantothenate kinase); CAC42_4472 (Fe2OG dioxygenase domain-containing protein); CAC42_244 (Histone-lysine N-methyltransferase, H3 lysine-4 specific); CAC42_6095 (Uncharacterized protein); CAC42_1879 (Uncharacterized protein); CAC42_2587 (Histone-lysine N-methyltransferase, H3 lysine-79 specific); CAC42_7683 (Uncharacterized protein); CAC42_5581 (WD_REPEATS_REGION domain-containing protein); CAC42_1100 (Uncharacterized protein); CAC42_407 (SET domain-containing protein)
Phosphatase regulator activity, and Protein phosphatase 2A homologues, catalytic domain.: CAC42_6666 (3-oxoacyl); CAC42_2077 (Uncharacterized protein); CAC42_8245 (Metallophos domain-containing protein); CAC42_663 (Uncharacterized protein); CAC42_611 (Uncharacterized protein); CAC42_4470 (Serine/threonine-protein phosphatase); CAC42_4624 (Serine/threonine-protein phosphatase 2A activator); CAC42_8027 (Leucine carboxyl methyltransferase 1); CAC42_7135 (SMK-1 domain-containing protein); CAC42_3989 (Apple domain-containing protein); CAC42_7659 (Protein phosphatase 1 regulatory subunit SDS22); CAC42_5057 (Protein phosphatase PP2A regulatory subunit B); CAC42_5274 (Uncharacterized protein); CAC42_5316 (Serine/threonine-protein phosphatase); CAC42_5298 (Serine/threonine-protein phosphatase); CAC42_5192 (Serine/threonine-protein phosphatase); CAC42_5387 (Uncharacterized protein); CAC42_7943 (Factor arrest protein 11); CAC42_5520 (Protein phosphatase PP2A regulatory subunit A); CAC42_5648 (Protein phosphatase methylesterase 1); CAC42_3539 (Serine/threonine-protein phosphatase 2A 56 kDa regulatory subunit); CAC42_1249 (GTPase-activating protein gyp3); CAC42_1571 (MOB-like protein phocein); CAC42_411 (Serine/threonine-protein phosphatase); CAC42_518 (Serine/threonine-protein phosphatase 2A activator); CAC42_589 (Uncharacterized protein)
Magnesium-dependent protein serine/threonine phosphatase complex, and Cyclin A/B1/B2 associated events during G2/M transition: CAC42_8245 (Metallophos domain-containing protein); CAC42_663 (Uncharacterized protein); CAC42_4470 (Serine/threonine-protein phosphatase); CAC42_4624 (Serine/threonine-protein phosphatase 2A activator); CAC42_8027 (Leucine carboxyl methyltransferase 1); CAC42_7135 (SMK-1 domain-containing protein); CAC42_3989 (Apple domain-containing protein); CAC42_5057 (Protein phosphatase PP2A regulatory subunit B); CAC42_5274 (Uncharacterized protein); CAC42_5316 (Serine/threonine-protein phosphatase); CAC42_5298 (Serine/threonine-protein phosphatase); CAC42_5192 (Serine/threonine-protein phosphatase); CAC42_5387 (Uncharacterized protein); CAC42_5520 (Protein phosphatase PP2A regulatory subunit A); CAC42_5648 (Protein phosphatase methylesterase 1); CAC42_3539 (Serine/threonine-protein phosphatase 2A 56 kDa regulatory subunit); CAC42_1249 (GTPase-activating protein gyp3); CAC42_518 (Serine/threonine-protein phosphatase 2A activator); CAC42_589 (Uncharacterized protein)
Cyclin A/B1/B2 associated events during G2/M transition, and Protein phosphatase type 2A complex: CAC42_8245 (Metallophos domain-containing protein); CAC42_8027 (Leucine carboxyl methyltransferase 1); CAC42_3989 (Apple domain-containing protein); CAC42_5057 (Protein phosphatase PP2A regulatory subunit B); CAC42_5274 (Uncharacterized protein); CAC42_5298 (Serine/threonine-protein phosphatase); CAC42_5192 (Serine/threonine-protein phosphatase); CAC42_5387 (Uncharacterized protein); CAC42_5520 (Protein phosphatase PP2A regulatory subunit A); CAC42_5648 (Protein phosphatase methylesterase 1); CAC42_3539 (Serine/threonine-protein phosphatase 2A 56 kDa regulatory subunit); CAC42_1249 (GTPase-activating protein gyp3)
Protein phosphatase type 2A complex, and Protein methylesterase activity: CAC42_5057 (Protein phosphatase PP2A regulatory subunit B); CAC42_5192 (Serine/threonine-protein phosphatase); CAC42_5520 (Protein phosphatase PP2A regulatory subunit A); CAC42_5648 (Protein phosphatase methylesterase 1); CAC42_3539 (Serine/threonine-protein phosphatase 2A 56 kDa regulatory subunit)
AWS domain, and GRF zinc finger: CAC42_3813 (Uncharacterized protein); CAC42_4472 (Fe2OG dioxygenase domain-containing protein); CAC42_2587 (Histone-lysine N-methyltransferase, H3 lysine-79 specific); CAC42_7683 (Uncharacterized protein); CAC42_1100 (Uncharacterized protein)
Protein phosphatase 4 complex, and PTPA superfamily: CAC42_4470 (Serine/threonine-protein phosphatase); CAC42_4624 (Serine/threonine-protein phosphatase 2A activator); CAC42_7135 (SMK-1 domain-containing protein); CAC42_5316 (Serine/threonine-protein phosphatase); CAC42_518 (Serine/threonine-protein phosphatase 2A activator); CAC42_589 (Uncharacterized protein)
Actin cortical patch, and Microtubule associated complex: CAC42_1417 (Peptidyl-prolyl cis-trans isomerase); CAC42_1398 (Nuclear distribution protein nudE 1); CAC42_6501 (Uncharacterized protein); CAC42_6731 (Nuclear movement protein nudC); CAC42_6542 (Uncharacterized protein); CAC42_6674 (Uncharacterized protein); CAC42_1708 (Uncharacterized protein); CAC42_2033 (Actin-related protein 2/3 complex subunit 4); CAC42_2065 (Wiskott-Aldrich syndrome 1); CAC42_2187 (Protein lsb5); CAC42_2185 (Uncharacterized protein); CAC42_2287 (SH3 domain-containing protein); CAC42_2051 (Uncharacterized protein); CAC42_2032 (Epithelial splicing regulatory protein 1); CAC42_8263 (Twinfilin-2); CAC42_5490 (F-actin-capping protein subunit alpha); CAC42_5494 (Uncharacterized protein); CAC42_866 (Actin-related protein 2/3 complex subunit 3); CAC42_781 (Cofilin); CAC42_4282 (Actin-related protein 2/3 complex subunit 5); CAC42_4542 (DUF2013 domain-containing protein); CAC42_4494 (WD_REPEATS_REGION domain-containing protein); PAC1 (Nuclear distribution protein PAC1); CAC42_81 (Protein BZZ1); CAC42_4605 (Uncharacterized protein); CAC42_4613 (Dynactin subunit 5); CAC42_83 (Uncharacterized protein); CAC42_4683 (Dynactin, isoform); CAC42_4664 (Uncharacterized protein); CAC42_4627 (Regulator of cytoskeleton and endocytosis RVS167); CAC42_4783 (Adenylyl cyclase-associated protein); CAC42_6924 (Endopolygalacturonase B); CAC42_7071 (Dynein light chain); CAC42_6963 (Uncharacterized protein); CAC42_3201 (Actin-related protein 2/3 complex subunit); CAC42_3944 (Uncharacterized protein); CAC42_3610 (Drebrin-like protein); CAC42_3595 (WD_REPEATS_REGION domain-containing protein); CAC42_6249 (Dynein heavy chain, cytoplasmic); CAC42_5040 (Protein hob3); CAC42_5124 (Uncharacterized protein); CAC42_5433 (ADF-H domain-containing protein); CAC42_1864 (Actin-2); CAC42_7705 (Uncharacterized protein); CAC42_5540 (Uncharacterized protein); CAC42_5651 (Arp2/3 complex 34 kDa subunit); CAC42_5699 (Myosin-1); CAC42_5754 (Uncharacterized protein); CAC42_5794 (Transgelin); CAC42_352 (Fimbrin); CAC42_2859 (F-actin-capping protein subunit beta); CAC42_3341 (Uncharacterized protein); CAC42_957 (Urease); CAC42_386 (RRN9 domain-containing protein); CAC42_533 (Conserved oligomeric Golgi complex subunit 5)
Regulation of actin dynamics for phagocytic cup formation, and Actin cortical patch: CAC42_1417 (Peptidyl-prolyl cis-trans isomerase); CAC42_1708 (Uncharacterized protein); CAC42_2033 (Actin-related protein 2/3 complex subunit 4); CAC42_2065 (Wiskott-Aldrich syndrome 1); CAC42_2032 (Epithelial splicing regulatory protein 1); CAC42_8263 (Twinfilin-2); CAC42_866 (Actin-related protein 2/3 complex subunit 3); CAC42_781 (Cofilin); CAC42_4282 (Actin-related protein 2/3 complex subunit 5); CAC42_4542 (DUF2013 domain-containing protein); CAC42_4494 (WD_REPEATS_REGION domain-containing protein); CAC42_81 (Protein BZZ1); CAC42_83 (Uncharacterized protein); CAC42_4627 (Regulator of cytoskeleton and endocytosis RVS167); CAC42_4783 (Adenylyl cyclase-associated protein); CAC42_6924 (Endopolygalacturonase B); CAC42_6963 (Uncharacterized protein); CAC42_3201 (Actin-related protein 2/3 complex subunit); CAC42_3610 (Drebrin-like protein); CAC42_5040 (Protein hob3); CAC42_5433 (ADF-H domain-containing protein); CAC42_1864 (Actin-2); CAC42_7705 (Uncharacterized protein); CAC42_5651 (Arp2/3 complex 34 kDa subunit); CAC42_5699 (Myosin-1); CAC42_5794 (Transgelin); CAC42_352 (Fimbrin); CAC42_3341 (Uncharacterized protein); CAC42_533 (Conserved oligomeric Golgi complex subunit 5)
RHO GTPases Activate WASPs and WAVEs, and Rvs161p-Rvs167p complex: CAC42_1417 (Peptidyl-prolyl cis-trans isomerase); CAC42_1708 (Uncharacterized protein); CAC42_2033 (Actin-related protein 2/3 complex subunit 4); CAC42_2065 (Wiskott-Aldrich syndrome 1); CAC42_2032 (Epithelial splicing regulatory protein 1); CAC42_866 (Actin-related protein 2/3 complex subunit 3); CAC42_4282 (Actin-related protein 2/3 complex subunit 5); CAC42_4542 (DUF2013 domain-containing protein); CAC42_81 (Protein BZZ1); CAC42_83 (Uncharacterized protein); CAC42_4627 (Regulator of cytoskeleton and endocytosis RVS167); CAC42_6924 (Endopolygalacturonase B); CAC42_6963 (Uncharacterized protein); CAC42_3201 (Actin-related protein 2/3 complex subunit); CAC42_5040 (Protein hob3); CAC42_5433 (ADF-H domain-containing protein); CAC42_7705 (Uncharacterized protein); CAC42_5651 (Arp2/3 complex 34 kDa subunit); CAC42_5699 (Myosin-1); CAC42_3341 (Uncharacterized protein)
Arp2/3 protein complex: CAC42_1708 (Uncharacterized protein); CAC42_2033 (Actin-related protein 2/3 complex subunit 4); CAC42_2032 (Epithelial splicing regulatory protein 1); CAC42_866 (Actin-related protein 2/3 complex subunit 3); CAC42_4282 (Actin-related protein 2/3 complex subunit 5); CAC42_4542 (DUF2013 domain-containing protein); CAC42_83 (Uncharacterized protein); CAC42_6963 (Uncharacterized protein); CAC42_3201 (Actin-related protein 2/3 complex subunit); CAC42_5651 (Arp2/3 complex 34 kDa subunit)
Arp2/3 protein complex: CAC42_1708 (Uncharacterized protein); CAC42_866 (Actin-related protein 2/3 complex subunit 3); CAC42_4282 (Actin-related protein 2/3 complex subunit 5); CAC42_3201 (Actin-related protein 2/3 complex subunit); CAC42_5651 (Arp2/3 complex 34 kDa subunit)
Rvs161p-Rvs167p complex, and Wiskott Aldrich syndrome homology region 2: CAC42_2065 (Wiskott-Aldrich syndrome 1); CAC42_4627 (Regulator of cytoskeleton and endocytosis RVS167); CAC42_5040 (Protein hob3); CAC42_7705 (Uncharacterized protein); CAC42_5699 (Myosin-1)
Actin filament depolymerization, and Actin/actin-like conserved site: CAC42_781 (Cofilin); CAC42_4494 (WD_REPEATS_REGION domain-containing protein); CAC42_4783 (Adenylyl cyclase-associated protein); CAC42_3610 (Drebrin-like protein); CAC42_1864 (Actin-2)
Microtubule associated complex, and F-actin capping protein complex: CAC42_6501 (Uncharacterized protein); CAC42_6542 (Uncharacterized protein); CAC42_6674 (Uncharacterized protein); CAC42_2185 (Uncharacterized protein); CAC42_2051 (Uncharacterized protein); CAC42_5490 (F-actin-capping protein subunit alpha); CAC42_5494 (Uncharacterized protein); PAC1 (Nuclear distribution protein PAC1); CAC42_4605 (Uncharacterized protein); CAC42_4613 (Dynactin subunit 5); CAC42_4683 (Dynactin, isoform); CAC42_7071 (Dynein light chain); CAC42_3944 (Uncharacterized protein); CAC42_3595 (WD_REPEATS_REGION domain-containing protein); CAC42_6249 (Dynein heavy chain, cytoplasmic); CAC42_5540 (Uncharacterized protein); CAC42_5754 (Uncharacterized protein); CAC42_2859 (F-actin-capping protein subunit beta); CAC42_957 (Urease)
Dynactin complex: CAC42_2185 (Uncharacterized protein); CAC42_4605 (Uncharacterized protein); CAC42_4613 (Dynactin subunit 5); CAC42_4683 (Dynactin, isoform); CAC42_5540 (Uncharacterized protein); CAC42_5754 (Uncharacterized protein)
Cytoplasmic dynein complex: CAC42_6501 (Uncharacterized protein); CAC42_2051 (Uncharacterized protein); CAC42_7071 (Dynein light chain); CAC42_3944 (Uncharacterized protein); CAC42_3595 (WD_REPEATS_REGION domain-containing protein)
Transcriptional Regulation by E2F6, and Heterochromatin boundary formation: CAC42_2313 (Uncharacterized protein); CAC42_4248 (Pantothenate kinase); CAC42_1879 (Uncharacterized protein); CAC42_5581 (WD_REPEATS_REGION domain-containing protein); CAC42_407 (SET domain-containing protein)
Mixed, incl. Beta-catenin independent WNT signaling, and RTA-like protein: CAC42_6741 (Uncharacterized protein); CAC42_3691 (Uncharacterized protein); CAC42_3687 (Uncharacterized protein); CAC42_1659 (ECM11 domain-containing protein); CAC42_2024 (Uncharacterized protein); CAC42_2036 (Uncharacterized protein); CAC42_1721 (Uncharacterized protein); CAC42_1979 (Uncharacterized protein); CAC42_2317 (Protein RTM1); CAC42_5457 (Uncharacterized protein); CAC42_2360 (Uncharacterized protein); CAC42_4446 (Uncharacterized protein); CAC42_197 (Uncharacterized protein); CAC42_4864 (Uncharacterized protein); CAC42_7049 (DUF4045 domain-containing protein); CAC42_3179 (Uncharacterized protein); CAC42_7576 (Uncharacterized protein); CAC42_3630 (Uncharacterized protein); CAC42_7664 (Uncharacterized protein); CAC42_6195 (Uncharacterized protein); CAC42_7374 (Uncharacterized protein); CAC42_5958 (ATP-dependent RNA helicase has1); CAC42_2920 (Uncharacterized protein); CAC42_2722 (Profilin); CAC42_3457 (Uncharacterized protein); CAC42_1303 (Protein RTM1); CAC42_928 (Peptidyl-prolyl cis-trans isomerase D)
Beta-catenin independent WNT signaling, and Small GTPase binding: CAC42_6741 (Uncharacterized protein); CAC42_3691 (Uncharacterized protein); CAC42_3687 (Uncharacterized protein); CAC42_1659 (ECM11 domain-containing protein); CAC42_2024 (Uncharacterized protein); CAC42_5457 (Uncharacterized protein); CAC42_2360 (Uncharacterized protein); CAC42_4446 (Uncharacterized protein); CAC42_197 (Uncharacterized protein); CAC42_4864 (Uncharacterized protein); CAC42_7049 (DUF4045 domain-containing protein); CAC42_3179 (Uncharacterized protein); CAC42_7576 (Uncharacterized protein); CAC42_3630 (Uncharacterized protein); CAC42_7664 (Uncharacterized protein); CAC42_6195 (Uncharacterized protein); CAC42_7374 (Uncharacterized protein); CAC42_5958 (ATP-dependent RNA helicase has1); CAC42_2920 (Uncharacterized protein); CAC42_2722 (Profilin); CAC42_3457 (Uncharacterized protein); CAC42_928 (Peptidyl-prolyl cis-trans isomerase D)
Beta-catenin independent WNT signaling, and Small GTPase binding: CAC42_6741 (Uncharacterized protein); CAC42_3691 (Uncharacterized protein); CAC42_1659 (ECM11 domain-containing protein); CAC42_2024 (Uncharacterized protein); CAC42_5457 (Uncharacterized protein); CAC42_197 (Uncharacterized protein); CAC42_4864 (Uncharacterized protein); CAC42_7049 (DUF4045 domain-containing protein); CAC42_3179 (Uncharacterized protein); CAC42_3630 (Uncharacterized protein); CAC42_7664 (Uncharacterized protein); CAC42_6195 (Uncharacterized protein); CAC42_7374 (Uncharacterized protein); CAC42_5958 (ATP-dependent RNA helicase has1); CAC42_2920 (Uncharacterized protein); CAC42_2722 (Profilin); CAC42_928 (Peptidyl-prolyl cis-trans isomerase D)
Mixed, incl. Mitotic actomyosin contractile ring assembly, and Arylsulfotransferase-like: CAC42_3691 (Uncharacterized protein); CAC42_5457 (Uncharacterized protein); CAC42_197 (Uncharacterized protein); CAC42_4864 (Uncharacterized protein); CAC42_7049 (DUF4045 domain-containing protein); CAC42_3179 (Uncharacterized protein); CAC42_6195 (Uncharacterized protein); CAC42_5958 (ATP-dependent RNA helicase has1); CAC42_2920 (Uncharacterized protein); CAC42_2722 (Profilin); CAC42_928 (Peptidyl-prolyl cis-trans isomerase D)
Mitotic actomyosin contractile ring assembly, and Actin filament polymerization: CAC42_3691 (Uncharacterized protein); CAC42_7049 (DUF4045 domain-containing protein); CAC42_5958 (ATP-dependent RNA helicase has1); CAC42_2722 (Profilin); CAC42_928 (Peptidyl-prolyl cis-trans isomerase D)
Beta-glucosidase activity, and (1->3)-beta-D-glucan metabolic process: CAC42_6678 (Uncharacterized protein); CAC42_6506 (Protein ecm33); CAC42_3810 (Cellulase domain-containing protein); CAC42_3699 (Beta-glucosidase 1); CAC42_2659 (Beta-glucosidase 1); CAC42_2284 (Cellulase domain-containing protein); CAC42_2012 (Sterol 3-beta-glucosyltransferase); CAC42_2071 (Beta-glucosidase 1); CAC42_8197 (Cellulase domain-containing protein); CAC42_2260 (Periplasmic beta-glucosidase); CAC42_4178 (Cellulase domain-containing protein); CAC42_4547 (Uncharacterized protein); CAC42_1962 (Beta-glucosidase); CAC42_82 (Uncharacterized protein); CAC42_7090 (Uncharacterized protein); CAC42_6996 (Uncharacterized protein); CAC42_8063 (Periplasmic beta-glucosidase); CAC42_3137 (Beta-glucosidase); CAC42_3147 (Glucan 1,3-beta-glucosidase BGL2); CAC42_4000 (Uncharacterized protein); CAC42_4037 (Expansin-like EG45 domain-containing protein); CAC42_4031 (Glucan 1,3-beta-glucosidase BGL2); CAC42_6291 (Glucanase); CAC42_5180 (1,3-beta-glucanosyltransferase); CAC42_5238 (Glucanase); CAC42_6097 (Glucan 1,3-beta-glucosidase); CAC42_7340 (Uncharacterized protein); CAC42_7463 (Cellulase domain-containing protein); CAC42_7397 (Beta-glucosidase 1); CAC42_7730 (Beta-glucosidase); CAC42_5550 (Beta-glucosidase); CAC42_5700 (Pectate_lyase_3 domain-containing protein); CAC42_5693 (1,3-beta-glucanosyltransferase); CAC42_5828 (Uncharacterized protein); CAC42_5913 (Thioredox_DsbH domain-containing protein); CAC42_2803 (Protein TOS1); CAC42_3378 (Cellulase domain-containing protein); CAC42_1108 (1,3-beta-glucanosyltransferase); CAC42_1107 (1,3-beta-glucan synthase component FKS1); CAC42_1285 (Protein TOS1); CAC42_898 (Beta-glucosidase 1); CAC42_1610 (Cellulase domain-containing protein)
